MapMan bin: Cell cycle organisation > cell cycle control > cyclin-dependent regulation > cyclin-dependent protein kinase complex > catalytic component CDKG
Species: Anthoceros agrestis
Database: MapMan bin assignment (PLAZA 5.0)
Identifier: 13.1.1.2.7
Parent bin: Cell cycle organisation > cell cycle control > cyclin-dependent regulation > cyclin-dependent protein kinase complex

Genes assigned to this bin (2):
- AagrBONN_evm.TU.Sc2ySwM_344.1893
- AagrBONN_evm.TU.Sc2ySwM_368.1119
